Organism: Alteromonas confluentis. Proteins placed by automatic annotation (unreviewed entries).

Sub-pathway: AMP from IMP
Step 1 of 2: adenylosuccinate synthase (EC 6.3.4.4). Genes: purA (BFC18_17125, A0A1E7Z8K0)
  IMP + L-aspartate + GTP = N(6)-(1,2-dicarboxyethyl)-AMP + GDP + phosphate + 2 H(+) [RHEA:15753]
Step 2 of 2: adenylosuccinate lyase (EC 4.3.2.2). Genes: BFC18_15085 (A0A1E7Z952)
  N(6)-(1,2-dicarboxyethyl)-AMP = fumarate + AMP [RHEA:16853]
  (2S)-2-[5-amino-1-(5-phospho-beta-D-ribosyl)imidazole-4-carboxamido]succinate = 5-amino-1-(5-phospho-beta-D-ribosyl)imidazole-4-carboxamide + fumarate [RHEA:23920]

Pathway: AMP biosynthesis via de novo pathway (purine metabolism) in Alteromonas confluentis.
